Glycerolipid metabolism in Nocardiopsis halotolerans DSM 44410
Subsystem of EMBL GEMs Nocardiopsis halotolerans DSM 44410, a genome-scale metabolic model of Nocardiopsis halotolerans DSM 44410. It holds 3 reactions and 6 genes.
The model file names no subsystems; reactions are grouped by the subsystem or pathway that their identifiers have in BiGG, VMH, KEGG or MetaCyc, so a group may be only a fragment of its pathway.

1. Alcohol dehydrogenase  glycerol  NADP (ALCD19y), EC 1.1.1.72
   D-Glyceraldehyde + H+ + NADPH => Glycerol + NADP+  (cytosol)
   Genes: WP_017570994.1

2. Dihydroxyacetone kinase (DHAK), EC 2.7.1.29
   ATP + Dihydroxyacetone => ADP + Dihydroxyacetone phosphate + H+  (cytosol)
   Genes: WP_017569295.1 or WP_017571284.1

3. D-Glyceraldehyde dehydrogenase (GLYALDDr), EC 1.2.1.3
   D-Glyceraldehyde + H2O + NAD+ => (R)-Glycerate + 2 H+ + NADH  (cytosol)
   Genes: WP_017569118.1 or WP_017570683.1 or WP_017572266.1